A KEGG organism pathway
Organism: Leptodesmis sichuanensis (Prokaryotes > Bacteria > Cyanobacteriota > Leptodesmis)
Genes are placed on KEGG's reference pathway by orthology. The organism may not use every step.

Genes
- KIK02_11575: DNA polymerase III subunit alpha [K02337; EC 2.7.7.7]
- KIK02_12500: DNA polymerase III subunit gamma/tau [K02343; EC 2.7.7.7]
- holB (KIK02_09485): DNA polymerase III subunit delta' [K02341; EC 2.7.7.7]
- holA (KIK02_14595): DNA polymerase III subunit delta [K02340; EC 2.7.7.7]
- KIK02_20030: DNA polymerase III subunit beta [K02338; EC 2.7.7.7]
- dnaB (KIK02_00560): replicative DNA helicase [K02314; EC 5.6.2.3]
- dnaG (KIK02_15315): DNA primase [K02316; EC 2.7.7.101]
- KIK02_01060: single-stranded DNA-binding protein [K03111]
- KIK02_10145: viroplasmin family protein [K03469; EC 3.1.26.4]
- KIK02_21040: ribonuclease HII [K03470; EC 3.1.26.4]
- polA (KIK02_08075): DNA polymerase I [K02335; EC 2.7.7.7]
- ligA (KIK02_05765): NAD-dependent DNA ligase LigA [K01972; EC 6.5.1.2]

The pathway described above: DNA replication - Leptodesmis sichuanensis
KEGG pathway lsc03030
Class: Genetic Information Processing > Replication and repair

A complex network of interacting proteins and enzymes is required for DNA replication. Generally, DNA replication follows a multistep enzymatic pathway. At the DNA replication fork, a DNA helicase (DnaB or MCM complex) precedes the DNA synthetic machinery and unwinds the duplex parental DNA in cooperation with the SSB or RPA. On the leading strand, replication occurs continuously in a 5 to 3 direction, whereas on the lagging strand, DNA replication occurs discontinuously by synthesis and joining of short Okazaki fragments. In prokaryotes, the leading strand replication apparatus consists of a DNA polymerase (pol III core), a sliding clamp (beta), and a clamp loader (gamma delta complex). The DNA primase (DnaG) is needed to form RNA primers. Normally, during replication of the lagging-strand DNA template, an RNA primer is removed either by an RNase H or by the 5 to 3 exonuclease activity of DNA pol I, and the DNA ligase joins the Okazaki fragments. In eukaryotes, three DNA polymerases (alpha, delta, and epsilon) have been identified. DNA primase forms a permanent complex with DNA polymerase alpha. PCNA and RFC function as a clamp and a clamp loader. FEN 1 and RNase H1 remove the RNA from the Okazaki fragments and DNA ligase I joins the DNA.
